Cellular respiration > oxidative phosphorylation > alternative NAD(P)H dehydrogenase activities > type-II NAD(P)H dehydrogenase activities > NAD(P)H dehydrogenase (NDC)
Lupinus albus, MapMan bin assignment (PLAZA 5.0)

Identifier: 2.4.2.1.3
Parent bin: Cellular respiration > oxidative phosphorylation > alternative NAD(P)H dehydrogenase activities > type-II NAD(P)H dehydrogenase activities

Genes assigned to this bin (1):
- Lalb_Chr12g0202951
